Non-homologous end-joining - Xenopus laevis (African clawed frog)
KEGG pathway xla03450
Organism: Xenopus laevis (African clawed frog) (Eukaryotes > Animals > Amphibians > Anura)
Derived from the reference map by orthology, which does not show that the pathway is active here.
Class: Genetic Information Processing > Replication and repair

Nonhomologous end joining (NHEJ) eliminates DNA double-strand breaks (DSBs) by direct ligation. NHEJ involves binding of the KU heterodimer to double-stranded DNA ends, recruitment of DNA-PKcs (MRX complex in yeast), processing of ends, and recruitment of the DNA ligase IV (LIG4)-XRCC4 complex, which brings about ligation. A recent study shows that bacteria accomplish NHEJ using just two proteins (Ku and DNA ligase), whereas eukaryotes require many factors. NHEJ repairs DSBs at all stages of the cell cycle, bringing about the ligation of two DNA DSBs without the need for sequence homology, and so is error-prone.

[Genes]
xrcc6.L (398357): X-ray repair complementing defective repair in Chinese hamster cells 6 L homeolog [K10884]
xrcc5.L (394397): X-ray repair complementing defective repair in Chinese hamster cells 5 [K10885]
dclre1c.S (108713054): protein artemis isoform X1 [K10887; EC 3.1.-.-]
prkdc.L (373602): DNA-dependent protein kinase catalytic subunit [K06642; EC 2.7.11.1]
poll.L (108696155): DNA polymerase lambda [K03512; EC 2.7.7.7, 4.2.99.-]
polm.S (108712749): DNA-directed DNA/RNA polymerase mu isoform X1 [K03513; EC 2.7.7.7]
dntt.L (378525): DNA nucleotidylexotransferase [K00977; EC 2.7.7.31]
lig4.L (394389): DNA ligase (ATP) 4 [K10777; EC 6.5.1.1]
xrcc4.L (443786): X-ray repair complementing defective repair in Chinese hamster cells 4 L homeolog [K10886]
nhej1.S (445871): non-homologous end-joining factor 1 isoform X1 [K10980]
rad50.L (495064): RAD50 homolog, double strand break repair protein L homeolog [K10866; EC 3.6.-.-]
rad50.S (108713276): DNA repair protein RAD50 [K10866; EC 3.6.-.-]
mre11.L (394308): double-strand break repair protein MRE11 [K10865]
fen1.L (394303): flap endonuclease 1-A [K04799; EC 3.1.-.-]
fen1.S (394311): flap endonuclease 1-B [K04799; EC 3.1.-.-]
108696916: flap endonuclease 1 [K04799; EC 3.1.-.-]

[References]
Gennery AR. Primary immunodeficiency syndromes associated with defective DNA double-strand break repair. Br Med Bull 77-78:71-85 (2006) doi:10.1093/bmb/ldl006
Zhang Y et al. Role of Dnl4-Lif1 in nonhomologous end-joining repair complex assembly and suppression of homologous recombination. Nat Struct Mol Biol 14:639-46 (2007) doi:10.1038/nsmb1261
Wyman C and Kanaar R. DNA double-strand break repair: all's well that ends well. Annu Rev Genet 40:363-83 (2006) doi:10.1146/annurev.genet.40.110405.090451
Weller GR et al. Doing more with less in bacterial DNA repair. Nat Struct Mol Biol 11:1158-9 (2004) doi:10.1038/nsmb1204-1158
Weller GR et al. Identification of a DNA nonhomologous end-joining complex in bacteria. Science 297:1686-9 (2002) doi:10.1126/science.1074584
Pitcher RS et al. Nonhomologous end-joining in bacteria: a microbial perspective. Annu Rev Microbiol 61:259-82 (2007) doi:10.1146/annurev.micro.61.080706.093354
